Organism: Desulfuromonas thiophila. Proteins placed by automatic annotation (unreviewed entries).

Sub-pathway: (R)-pantoate from 3-methyl-2-oxobutanoate
Step 1 of 2: 3-methyl-2-oxobutanoate hydroxymethyltransferase (EC 2.1.2.11). Genes: panB (SAMN05661003_10559, A0A1G7B4F5)
  (6R)-5,10-methylene-5,6,7,8-tetrahydrofolate + 3-methyl-2-oxobutanoate + H2O = 2-dehydropantoate + (6S)-5,6,7,8-tetrahydrofolate [RHEA:11824]

Sub-pathway: (R)-pantothenate from (R)-pantoate and beta-alanine
Step 1 of 1: pantoate--beta-alanine ligase (AMP-forming) (EC 6.3.2.1). Genes: panC (SAMN05661003_10558, A0A1G7B4I3)
  (R)-pantoate + beta-alanine + ATP = (R)-pantothenate + AMP + diphosphate + H(+) [RHEA:10912]

Pathway: (R)-pantothenate biosynthesis (cofactor biosynthesis) in Desulfuromonas thiophila.
